AGORA2 Bacteroides clarus ERR2230074: Folate metabolism
Organism: Bacteroides clarus ERR2230074
25 reactions and 22 genes.

reaction | equation | compartment | EC | gene rule | PMID
ADCS: 4-amino-4-deoxychorismate synthase | chorismate + L-glutamine => 4-amino-4-deoxychorismate + L-glutamate | cytosol | 2.6.1.85 | ERR2230074.contigs.RAST.CDS.826 or ERR2230074.contigs.RAST.CDS.826 or ERR2230074.contigs.RAST.CDS.280 | -
ADCL: 4-aminobenzoate synthase | 4-amino-4-deoxychorismate => 4-Aminobenzoate + H+ + Pyruvate | cytosol | 4.1.3.38 | ERR2230074.contigs.RAST.CDS.281 | -
DHPS: dihydropteroate synthase | 2-Amino-4-hydroxy-6-hydroxymethyl-7,8-dihydropteridine + 4-Aminobenzoate => Dihydropteroate + H2O | cytosol | 2.5.1.15 | ERR2230074.contigs.RAST.CDS.1564 | -
DHFS: dihydrofolate synthase | ATP + Dihydropteroate + L-glutamate => ADP + 7,8-Dihydrofolate + H+ + phosphate | cytosol | 6.3.2.12 | ERR2230074.contigs.RAST.CDS.429 and ERR2230074.contigs.RAST.CDS.429 | -
DHFOR2: dihydrofolate reductase | 7,8-Dihydrofolate + NADP+ <=> Folate + NADPH | cytosol | 1.5.1.3 | ERR2230074.contigs.RAST.CDS.1011 or ERR2230074.contigs.RAST.CDS.1387 | -
DHFR: Dihydrofolate Reductase | 7,8-Dihydrofolate + H+ + NADPH <=> NADP+ + 5,6,7,8-Tetrahydrofolate | cytosol | 1.5.1.3 | ERR2230074.contigs.RAST.CDS.1387 or ERR2230074.contigs.RAST.CDS.1011 | -
FPGS_tm: TetrahydrofolateL-glutamate gamma-ligase (ADP-forming) | ATP + L-glutamate + 5,6,7,8-Tetrahydrofolate => ADP + H+ + phosphate + Tetrahydrofolyl-[Glu](2) | cytosol | 6.3.2.17 | ERR2230074.contigs.RAST.CDS.429 and ERR2230074.contigs.RAST.CDS.429 | -
FTHFL: Formate-Tetrahydrofolate Ligase | ATP + Formate + 5,6,7,8-Tetrahydrofolate => 10-Formyltetrahydrofolate + ADP + phosphate | cytosol | 6.3.2.17 | ERR2230074.contigs.RAST.CDS.2471 | -
FPGS7: Folylpolyglutamate Synthetase (10Fthf) | 10-Formyltetrahydrofolate + ATP + 4 L-glutamate => 10-formyltetrahydrofolate-[Glu](5) + ADP + 3 H2O + H+ + phosphate | cytosol | 6.3.2.17 | ERR2230074.contigs.RAST.CDS.429 and ERR2230074.contigs.RAST.CDS.429 | -
FTHFD: formyltetrahydrofolate deformylase | 10-Formyltetrahydrofolate + H2O => Formate + H+ + 5,6,7,8-Tetrahydrofolate | cytosol | 3.5.1.10 | ERR2230074.contigs.RAST.CDS.476 | -
GLUFORT: Glutamate formiminotransferase (EC 2.1.2.5) @ Glutamate formyltransferase | 5-Formiminotetrahydrofolate + L-glutamate <=> N-Formimidoyl-L-glutamate + H+ + 5,6,7,8-Tetrahydrofolate | cytosol | 2.1.2.5 | ERR2230074.contigs.RAST.CDS.1894 | -
MTHFC: Methenyltetrahydrofolate Cyclohydrolase | H2O + 5,10-Methenyltetrahydrofolate <=> 10-Formyltetrahydrofolate + H+ | cytosol | 3.5.4.9 | ERR2230074.contigs.RAST.CDS.2471 or (ERR2230074.contigs.RAST.CDS.958 and ERR2230074.contigs.RAST.CDS.958) | -
FOLD3: dihydropteroate synthase | 2-Amino-4-hydroxy-6-hydroxymethyl-7,8-dihydropteridine diphosphate + 4-Aminobenzoate => Dihydropteroate + Diphosphate | cytosol | 2.5.1.15 | ERR2230074.contigs.RAST.CDS.1564 | -
AKP1: alkaline phosphatase (Dihydroneopterin) | 7,8-dihydroneopterin 3-triphosphate(4-) + 3 H2O => Dihydroneopterin + 2 H+ + 3 phosphate | cytosol | 3.1.3.1 | ERR2230074.contigs.RAST.CDS.1554 or ERR2230074.contigs.RAST.CDS.2892 or ERR2230074.contigs.RAST.CDS.1981 | -
DHNPA: dihydroneopterin aldolase | Dihydroneopterin => 2-Amino-4-hydroxy-6-hydroxymethyl-7,8-dihydropteridine + glycolaldehyde | cytosol | 4.1.2.25 | ERR2230074.contigs.RAST.CDS.1271 | -
HPPK: 2-amino-4-hydroxy-6-hydroxymethyldihydropteridine diphosphokinase | 2-Amino-4-hydroxy-6-hydroxymethyl-7,8-dihydropteridine + ATP => 2-Amino-4-hydroxy-6-hydroxymethyl-7,8-dihydropteridine diphosphate + AMP + H+ | cytosol | 2.7.6.3 | ERR2230074.contigs.RAST.CDS.2508 or ERR2230074.contigs.RAST.CDS.1600 | -
DAPMDH: Meso-diaminopimelate D-dehydrogenase | meso-2,6-Diaminoheptanedioate + H2O + NADP+ <=> H+ + L-2-Amino-6-oxopimelate + NADPH + Ammonium | cytosol | 1.4.1.16 | ERR2230074.contigs.RAST.CDS.1428 | -
FORTHFC: Formiminotetrahydrofolate Cyclodeaminase (Ec 4.3.1.4) | 5-Formiminotetrahydrofolate + 2 H+ <=> 5,10-Methenyltetrahydrofolate + Ammonium | cytosol | 3.2.1.18 | ERR2230074.contigs.RAST.CDS.1896 | -
MTHFD: Methylenetetrahydrofolate Dehydrogenase (NADP) | 5,10-Methylenetetrahydrofolate + NADP+ <=> 5,10-Methenyltetrahydrofolate + NADPH | cytosol | 1.5.1.5 | ERR2230074.contigs.RAST.CDS.958 and ERR2230074.contigs.RAST.CDS.958 | -
FTHFCL: 5-Formethyltetrahydrofolate Cyclo-Ligase | 5-formyltetrahydrofolate(2-) + ATP => ADP + 5,10-Methenyltetrahydrofolate + phosphate | cytosol | 6.3.3.2 | ERR2230074.contigs.RAST.CDS.2988 | -
METFR: methylenetetrahydrofolate reductase NADPH2 | 5-Methyltetrahydrofolate + NADP+ <=> 2 H+ + 5,10-Methylenetetrahydrofolate + NADPH | cytosol | 1.5.1.20 | ERR2230074.contigs.RAST.CDS.528 | -
r0120: GTP 7, 8-8, 9-Dihydrolase | GTP + H2O => Formamidopyrimidine nucleoside triphosphate | cytosol | 3.5.4.16 | ERR2230074.contigs.RAST.CDS.3117 | -
r0775: Formamidopyrimidine Nucleoside Triphosphate 7, 8-8, 9-Dihydrolase | Formamidopyrimidine nucleoside triphosphate + H2O => 2,5-Diaminopyrimidine nucleoside triphosphate + Formate + H+ | cytosol | 3.5.4.16 | ERR2230074.contigs.RAST.CDS.3117 | -
r0777: GTP 7, 8-8, 9-Dihydrolase | 2,5-Diaminopyrimidine nucleoside triphosphate => 2,5-Diamino-6-(5-triphosphoryl-3,4-trihydroxy-2-oxopentyl)- amino-4-oxopyrimidine | cytosol | 3.5.4.16 | ERR2230074.contigs.RAST.CDS.3117 | -
r0708: 2-Amino-4-Hydroxy-6- (Erythro-1, 2, 3-Trihydroxypropyl) Dihydropteridine Triphosphate 7, 8-8, 9-Dihydrolase | 7,8-dihydroneopterin 3-triphosphate(4-) + H2O => 2,5-Diamino-6-(5-triphosphoryl-3,4-trihydroxy-2-oxopentyl)- amino-4-oxopyrimidine | cytosol | 3.5.4.16 | ERR2230074.contigs.RAST.CDS.3117 | -

Genes: ERR2230074.contigs.RAST.CDS.281, ERR2230074.contigs.RAST.CDS.826, ERR2230074.contigs.RAST.CDS.280, ERR2230074.contigs.RAST.CDS.1554, ERR2230074.contigs.RAST.CDS.2892, ERR2230074.contigs.RAST.CDS.1981, ERR2230074.contigs.RAST.CDS.1428, ERR2230074.contigs.RAST.CDS.1011, ERR2230074.contigs.RAST.CDS.1387, ERR2230074.contigs.RAST.CDS.429, ERR2230074.contigs.RAST.CDS.1271, ERR2230074.contigs.RAST.CDS.1564, ERR2230074.contigs.RAST.CDS.1896, ERR2230074.contigs.RAST.CDS.2988, ERR2230074.contigs.RAST.CDS.476, ERR2230074.contigs.RAST.CDS.2471, ERR2230074.contigs.RAST.CDS.1894, ERR2230074.contigs.RAST.CDS.2508, ERR2230074.contigs.RAST.CDS.1600, ERR2230074.contigs.RAST.CDS.528, ERR2230074.contigs.RAST.CDS.958, ERR2230074.contigs.RAST.CDS.3117